ORUFI04G23520 targets
Oryza rufipogon, PlantRegMap

Method: promoter scan with the factor's binding motif, no further support

Genes with the motif in their promoter (1834):
EPlORUG00000000030, EPlORUG00000000056, EPlORUG00000000087, EPlORUG00000000125, EPlORUG00000000132, EPlORUG00000000155, EPlORUG00000000168, EPlORUG00000000214, EPlORUG00000000218, EPlORUG00000000235, EPlORUG00000000242, EPlORUG00000000250, EPlORUG00000000251, EPlORUG00000000286, EPlORUG00000000292, EPlORUG00000000347, EPlORUG00000000417, EPlORUG00000000421, EPlORUG00000000424, EPlORUG00000000428, EPlORUG00000000430, EPlORUG00000000439, EPlORUG00000000456, EPlORUG00000000467, EPlORUG00000000488,
EPlORUG00000000490, EPlORUG00000000498, EPlORUG00000000509, EPlORUG00000000525, EPlORUG00000000545, EPlORUG00000000547, EPlORUG00000000557, EPlORUG00000000583, EPlORUG00000000638, EPlORUG00000000702, EPlORUG00000000717, EPlORUG00000000730, EPlORUG00000000731, EPlORUG00000000733, EPlORUG00000000798, EPlORUG00000000844, EPlORUG00000000914, EPlORUG00000000934, EPlORUG00000000947, EPlORUG00000000974, EPlORUG00000001021, EPlORUG00000001067, EPlORUG00000001186, EPlORUG00000001334, EPlORUG00000001358,
EPlORUG00000001368, EPlORUG00000001378, EPlORUG00000001391, EPlORUG00000001395, EPlORUG00000001400, EPlORUG00000001407, EPlORUG00000001432, EPlORUG00000001468, EPlORUG00000001476, EPlORUG00000001495, EPlORUG00000001503, EPlORUG00000001515, EPlORUG00000001530, EPlORUG00000001540, EPlORUG00000001549, EPlORUG00000001552, EPlORUG00000001578, EPlORUG00000001594, EPlORUG00000001626, EPlORUG00000001648, EPlORUG00000001649, EPlORUG00000001668, EPlORUG00000001792, EPlORUG00000001845, EPlORUG00000001850,
EPlORUG00000001893, EPlORUG00000001921, EPlORUG00000002331, EPlORUG00000002371, EPlORUG00000002411, EPlORUG00000002413, EPlORUG00000002417, EPlORUG00000002466, EPlORUG00000002471, EPlORUG00000002511, EPlORUG00000002573, EPlORUG00000002574, EPlORUG00000002584, EPlORUG00000002604, EPlORUG00000002610, EPlORUG00000002627, EPlORUG00000002628, EPlORUG00000002631, EPlORUG00000002646, EPlORUG00000002649, EPlORUG00000002652, EPlORUG00000002670, EPlORUG00000002691, EPlORUG00000002709, EPlORUG00000002711,
EPlORUG00000002712, EPlORUG00000002724, EPlORUG00000002728, EPlORUG00000002752, EPlORUG00000002754, EPlORUG00000002775, EPlORUG00000002810, EPlORUG00000002834, EPlORUG00000002854, EPlORUG00000002926, EPlORUG00000002941, EPlORUG00000002962, EPlORUG00000002964, EPlORUG00000002983, EPlORUG00000002993, EPlORUG00000002996, EPlORUG00000003016, EPlORUG00000003037, EPlORUG00000003039, EPlORUG00000003045, EPlORUG00000003051, EPlORUG00000003069, EPlORUG00000003070, EPlORUG00000003076, EPlORUG00000003083,
EPlORUG00000003104, EPlORUG00000003122, EPlORUG00000003162, EPlORUG00000003164, EPlORUG00000003194, EPlORUG00000003196, EPlORUG00000003200, ORUFI01G00610, ORUFI01G00820, ORUFI01G01300, ORUFI01G01360, ORUFI01G01370, ORUFI01G01980, ORUFI01G02900, ORUFI01G02970, ORUFI01G03180, ORUFI01G03650, ORUFI01G03750, ORUFI01G03950, ORUFI01G04390, ORUFI01G04410, ORUFI01G04460, ORUFI01G04710, ORUFI01G04770, ORUFI01G04910,
ORUFI01G05280, ORUFI01G05460, ORUFI01G05790, ORUFI01G05830, ORUFI01G06210, ORUFI01G06330, ORUFI01G06530, ORUFI01G06920, ORUFI01G07050, ORUFI01G07470, ORUFI01G07610, ORUFI01G07710, ORUFI01G07980, ORUFI01G08270, ORUFI01G08460, ORUFI01G08820, ORUFI01G09180, ORUFI01G09410, ORUFI01G09960, ORUFI01G10300, ORUFI01G10400, ORUFI01G10780, ORUFI01G10890, ORUFI01G11110, ORUFI01G11280,
ORUFI01G11480, ORUFI01G12110, ORUFI01G12140, ORUFI01G12900, ORUFI01G13210, ORUFI01G13240, ORUFI01G13500, ORUFI01G13740, ORUFI01G13920, ORUFI01G13940, ORUFI01G14150, ORUFI01G14570, ORUFI01G14730, ORUFI01G14860, ORUFI01G15190, ORUFI01G15450, ORUFI01G15550, ORUFI01G15560, ORUFI01G15700, ORUFI01G16000, ORUFI01G16210, ORUFI01G16230, ORUFI01G16240, ORUFI01G16250, ORUFI01G16310,
ORUFI01G16720, ORUFI01G16850, ORUFI01G16860, ORUFI01G17210, ORUFI01G17290, ORUFI01G17310, ORUFI01G17380, ORUFI01G17550, ORUFI01G17590, ORUFI01G17600, ORUFI01G17800, ORUFI01G17850, ORUFI01G18020, ORUFI01G18190, ORUFI01G18220, ORUFI01G18730, ORUFI01G19050, ORUFI01G19120, ORUFI01G19550, ORUFI01G19570, ORUFI01G19870, ORUFI01G20110, ORUFI01G20430, ORUFI01G20640, ORUFI01G21110,
ORUFI01G21160, ORUFI01G21180, ORUFI01G21530, ORUFI01G21660, ORUFI01G22070, ORUFI01G22170, ORUFI01G22490, ORUFI01G22890, ORUFI01G23270, ORUFI01G23290, ORUFI01G23370, ORUFI01G23430, ORUFI01G23470, ORUFI01G23750, ORUFI01G23900, ORUFI01G23920, ORUFI01G24040, ORUFI01G24070, ORUFI01G24850, ORUFI01G25670, ORUFI01G25680, ORUFI01G25760, ORUFI01G25970, ORUFI01G25990, ORUFI01G26180,
ORUFI01G26300, ORUFI01G26450, ORUFI01G26510, ORUFI01G26600, ORUFI01G26740, ORUFI01G26880, ORUFI01G26940, ORUFI01G26990, ORUFI01G27030, ORUFI01G27090, ORUFI01G27140, ORUFI01G27260, ORUFI01G27340, ORUFI01G27620, ORUFI01G27680, ORUFI01G28070, ORUFI01G28410, ORUFI01G28770, ORUFI01G29630, ORUFI01G29660, ORUFI01G29680, ORUFI01G29820, ORUFI01G30290, ORUFI01G30530, ORUFI01G30540,
ORUFI01G30650, ORUFI01G31110, ORUFI01G31200, ORUFI01G31300, ORUFI01G31740, ORUFI01G32170, ORUFI01G32190, ORUFI01G32550, ORUFI01G33090, ORUFI01G33350, ORUFI01G33450, ORUFI01G33580, ORUFI01G33820, ORUFI01G33870, ORUFI01G34930, ORUFI01G35340, ORUFI01G35810, ORUFI01G37020, ORUFI01G37300, ORUFI01G37700, ORUFI01G37870, ORUFI01G38000, ORUFI01G38360, ORUFI01G38550, ORUFI01G39520,
ORUFI01G39580, ORUFI01G39620, ORUFI01G39740, ORUFI01G40080, ORUFI01G40120, ORUFI01G40130, ORUFI01G40260, ORUFI01G41530, ORUFI01G42080, ORUFI01G42230, ORUFI01G42300, ORUFI01G42740, ORUFI01G42770, ORUFI01G43090, ORUFI01G43200, ORUFI01G43230, ORUFI01G43290, ORUFI01G43550, ORUFI01G43800, ORUFI01G43920, ORUFI01G44020, ORUFI01G44120, ORUFI01G44270, ORUFI01G44440, ORUFI01G44510,
ORUFI01G44620, ORUFI01G44860, ORUFI01G45180, ORUFI01G45230, ORUFI01G45340, ORUFI01G45590, ORUFI01G45840, ORUFI01G46030, ORUFI01G46310, ORUFI01G46410, ORUFI01G46430, ORUFI01G47140, ORUFI01G47300, ORUFI01G47440, ORUFI01G47630, ORUFI01G47930, ORUFI01G48130, ORUFI01G48260, ORUFI01G48390, ORUFI01G48510, ORUFI01G48570, ORUFI01G48720, ORUFI01G48870, ORUFI01G48930, ORUFI01G49280,
ORUFI02G00740, ORUFI02G00920, ORUFI02G01070, ORUFI02G01320, ORUFI02G01660, ORUFI02G01750, ORUFI02G02110, ORUFI02G02250, ORUFI02G02640, ORUFI02G02720, ORUFI02G02850, ORUFI02G03030, ORUFI02G03160, ORUFI02G03200, ORUFI02G03330, ORUFI02G03590, ORUFI02G03770, ORUFI02G03870, ORUFI02G03940, ORUFI02G03960, ORUFI02G04030, ORUFI02G04170, ORUFI02G04250, ORUFI02G04400, ORUFI02G04640,
ORUFI02G04810, ORUFI02G04940, ORUFI02G04980, ORUFI02G04990, ORUFI02G05010, ORUFI02G05420, ORUFI02G05470, ORUFI02G05620, ORUFI02G05670, ORUFI02G05680, ORUFI02G05690, ORUFI02G06330, ORUFI02G06470, ORUFI02G06490, ORUFI02G06510, ORUFI02G06630, ORUFI02G06770, ORUFI02G06870, ORUFI02G07580, ORUFI02G07630, ORUFI02G08460, ORUFI02G08660, ORUFI02G08670, ORUFI02G08810, ORUFI02G08900,
ORUFI02G08970, ORUFI02G09540, ORUFI02G09850, ORUFI02G10170, ORUFI02G10590, ORUFI02G10750, ORUFI02G10840, ORUFI02G10920, ORUFI02G11060, ORUFI02G11110, ORUFI02G11210, ORUFI02G11490, ORUFI02G11630, ORUFI02G11650, ORUFI02G11950, ORUFI02G12000, ORUFI02G12010, ORUFI02G12050, ORUFI02G12510, ORUFI02G12520, ORUFI02G12590, ORUFI02G13060, ORUFI02G13520, ORUFI02G13760, ORUFI02G13780,
ORUFI02G13800, ORUFI02G14480, ORUFI02G14520, ORUFI02G15460, ORUFI02G15780, ORUFI02G16110, ORUFI02G16390, ORUFI02G17360, ORUFI02G17510, ORUFI02G17810, ORUFI02G18130, ORUFI02G18400, ORUFI02G18710, ORUFI02G20100, ORUFI02G20270, ORUFI02G20540, ORUFI02G20590, ORUFI02G20650, ORUFI02G20930, ORUFI02G21570, ORUFI02G21960, ORUFI02G22090, ORUFI02G22180, ORUFI02G22430, ORUFI02G22690,
ORUFI02G22730, ORUFI02G22820, ORUFI02G22950, ORUFI02G23070, ORUFI02G23150, ORUFI02G23230, ORUFI02G23290, ORUFI02G23580, ORUFI02G23620, ORUFI02G23700, ORUFI02G23730, ORUFI02G23780, ORUFI02G23900, ORUFI02G24050, ORUFI02G24270, ORUFI02G24290, ORUFI02G24770, ORUFI02G24860, ORUFI02G25060, ORUFI02G25640, ORUFI02G25780, ORUFI02G25820, ORUFI02G25850, ORUFI02G26240, ORUFI02G26520,
ORUFI02G26570, ORUFI02G26680, ORUFI02G26690, ORUFI02G26910, ORUFI02G26930, ORUFI02G27020, ORUFI02G27170, ORUFI02G27220, ORUFI02G27500, ORUFI02G27530, ORUFI02G27610, ORUFI02G27780, ORUFI02G27830, ORUFI02G28260, ORUFI02G28340, ORUFI02G28850, ORUFI02G29280, ORUFI02G29310, ORUFI02G29810, ORUFI02G29980, ORUFI02G30100, ORUFI02G30310, ORUFI02G30560, ORUFI02G30630, ORUFI02G30690,
ORUFI02G30740, ORUFI02G31750, ORUFI02G31820, ORUFI02G31900, ORUFI02G31950, ORUFI02G32200, ORUFI02G33020, ORUFI02G33030, ORUFI02G33250, ORUFI02G33340, ORUFI02G33950, ORUFI02G34140, ORUFI02G34370, ORUFI02G34990, ORUFI02G35040, ORUFI02G35290, ORUFI02G36120, ORUFI02G36300, ORUFI02G36340, ORUFI02G36600, ORUFI02G36960, ORUFI02G37100, ORUFI02G37170, ORUFI02G37180, ORUFI02G37770,
ORUFI02G37800, ORUFI02G38000, ORUFI02G38010, ORUFI02G38160, ORUFI02G38310, ORUFI02G38860, ORUFI02G39070, ORUFI02G39340, ORUFI02G39430, ORUFI02G39560, ORUFI02G39840, ORUFI03G00060, ORUFI03G00070, ORUFI03G00130, ORUFI03G00170, ORUFI03G00320, ORUFI03G00490, ORUFI03G00880, ORUFI03G01100, ORUFI03G01360, ORUFI03G01710, ORUFI03G01760, ORUFI03G01780, ORUFI03G02000, ORUFI03G02280,
ORUFI03G02710, ORUFI03G02760, ORUFI03G03030, ORUFI03G03240, ORUFI03G03250, ORUFI03G03750, ORUFI03G03820, ORUFI03G03860, ORUFI03G04000, ORUFI03G04030, ORUFI03G04330, ORUFI03G04600, ORUFI03G04860, ORUFI03G05030, ORUFI03G05040, ORUFI03G05380, ORUFI03G05890, ORUFI03G06040, ORUFI03G06070, ORUFI03G06400, ORUFI03G06670, ORUFI03G07180, ORUFI03G07200, ORUFI03G07210, ORUFI03G07490,
ORUFI03G07600, ORUFI03G07850, ORUFI03G08030, ORUFI03G08210, ORUFI03G08790, ORUFI03G09440, ORUFI03G09590, ORUFI03G09690, ORUFI03G09960, ORUFI03G10270, ORUFI03G10390, ORUFI03G11140, ORUFI03G11580, ORUFI03G11770, ORUFI03G12230, ORUFI03G12280, ORUFI03G12710, ORUFI03G13400, ORUFI03G13540, ORUFI03G13740, ORUFI03G13750, ORUFI03G13830, ORUFI03G13870, ORUFI03G14190, ORUFI03G14380,
ORUFI03G14580, ORUFI03G14640, ORUFI03G15310, ORUFI03G15370, ORUFI03G15380, ORUFI03G16510, ORUFI03G16530, ORUFI03G16560, ORUFI03G16610, ORUFI03G16860, ORUFI03G16990, ORUFI03G17320, ORUFI03G17470, ORUFI03G17620, ORUFI03G18000, ORUFI03G18350, ORUFI03G18440, ORUFI03G18520, ORUFI03G18710, ORUFI03G18830, ORUFI03G18850, ORUFI03G18920, ORUFI03G19180, ORUFI03G19190, ORUFI03G19360,
ORUFI03G19560, ORUFI03G19660, ORUFI03G19750, ORUFI03G19890, ORUFI03G20030, ORUFI03G20260, ORUFI03G20300, ORUFI03G20410, ORUFI03G20490, ORUFI03G20500, ORUFI03G20660, ORUFI03G20780, ORUFI03G21080, ORUFI03G21110, ORUFI03G21120, ORUFI03G21350, ORUFI03G21360, ORUFI03G21530, ORUFI03G21620, ORUFI03G23280, ORUFI03G23450, ORUFI03G24260, ORUFI03G24290, ORUFI03G24330, ORUFI03G24570,
ORUFI03G24720, ORUFI03G24960, ORUFI03G25050, ORUFI03G25060, ORUFI03G25320, ORUFI03G25360, ORUFI03G25400, ORUFI03G25580, ORUFI03G25720, ORUFI03G26000, ORUFI03G26550, ORUFI03G27180, ORUFI03G27640, ORUFI03G27710, ORUFI03G28010, ORUFI03G28080, ORUFI03G28200, ORUFI03G28340, ORUFI03G28620, ORUFI03G29100, ORUFI03G29110, ORUFI03G29270, ORUFI03G29340, ORUFI03G29690, ORUFI03G30160,
ORUFI03G30580, ORUFI03G30710, ORUFI03G30730, ORUFI03G30790, ORUFI03G30850, ORUFI03G30870, ORUFI03G30980, ORUFI03G31080, ORUFI03G31540, ORUFI03G31620, ORUFI03G31720, ORUFI03G32140, ORUFI03G32210, ORUFI03G32260, ORUFI03G32290, ORUFI03G32330, ORUFI03G32750, ORUFI03G33420, ORUFI03G33840, ORUFI03G34010, ORUFI03G34600, ORUFI03G34610, ORUFI03G34810, ORUFI03G35260, ORUFI03G36250,
ORUFI03G36620, ORUFI03G36690, ORUFI03G36850, ORUFI03G37040, ORUFI03G37590, ORUFI03G37660, ORUFI03G37670, ORUFI03G37710, ORUFI03G38150, ORUFI03G38360, ORUFI03G38450, ORUFI03G38630, ORUFI03G38870, ORUFI03G38880, ORUFI03G39150, ORUFI03G39270, ORUFI03G39420, ORUFI03G39540, ORUFI03G39610, ORUFI03G39870, ORUFI03G40440, ORUFI03G40720, ORUFI03G41000, ORUFI03G41110, ORUFI03G41120,
ORUFI03G41250, ORUFI03G41410, ORUFI03G41590, ORUFI03G41710, ORUFI03G41750, ORUFI03G42250, ORUFI03G42280, ORUFI03G42310, ORUFI03G42450, ORUFI03G42490, ORUFI03G42510, ORUFI03G42520, ORUFI03G42550, ORUFI03G42610, ORUFI03G43280, ORUFI03G43340, ORUFI04G00010, ORUFI04G00050, ORUFI04G00190, ORUFI04G01230, ORUFI04G01590, ORUFI04G02030, ORUFI04G02440, ORUFI04G02640, ORUFI04G02800,
ORUFI04G02940, ORUFI04G03080, ORUFI04G03560, ORUFI04G03780, ORUFI04G04010, ORUFI04G04030, ORUFI04G04360, ORUFI04G04700, ORUFI04G04850, ORUFI04G05480, ORUFI04G05530, ORUFI04G06020, ORUFI04G06090, ORUFI04G06350, ORUFI04G06390, ORUFI04G06610, ORUFI04G06990, ORUFI04G07020, ORUFI04G07210, ORUFI04G07470, ORUFI04G07620, ORUFI04G07840, ORUFI04G08250, ORUFI04G08350, ORUFI04G08500,
ORUFI04G09280, ORUFI04G09490, ORUFI04G09560, ORUFI04G09660, ORUFI04G10090, ORUFI04G10130, ORUFI04G10450, ORUFI04G10530, ORUFI04G11440, ORUFI04G11720, ORUFI04G11790, ORUFI04G12050, ORUFI04G12190, ORUFI04G12230, ORUFI04G12290, ORUFI04G13090, ORUFI04G13320, ORUFI04G13460, ORUFI04G13770, ORUFI04G13990, ORUFI04G14130, ORUFI04G14160, ORUFI04G14540, ORUFI04G14940, ORUFI04G14950,
ORUFI04G15100, ORUFI04G15220, ORUFI04G15650, ORUFI04G15890, ORUFI04G16170, ORUFI04G16760, ORUFI04G17190, ORUFI04G17200, ORUFI04G17460, ORUFI04G17740, ORUFI04G17850, ORUFI04G17980, ORUFI04G18040, ORUFI04G18080, ORUFI04G18150, ORUFI04G18770, ORUFI04G19200, ORUFI04G19730, ORUFI04G20000, ORUFI04G20090, ORUFI04G20330, ORUFI04G20720, ORUFI04G20790, ORUFI04G20800, ORUFI04G21390,
ORUFI04G21410, ORUFI04G21420, ORUFI04G21430, ORUFI04G21750, ORUFI04G21920, ORUFI04G22040, ORUFI04G22720, ORUFI04G22730, ORUFI04G22760, ORUFI04G22890, ORUFI04G23070, ORUFI04G24010, ORUFI04G24950, ORUFI04G26580, ORUFI04G26680, ORUFI04G26740, ORUFI04G26950, ORUFI04G26960, ORUFI04G27550, ORUFI04G27960, ORUFI04G28070, ORUFI04G28420, ORUFI04G28580, ORUFI04G28670, ORUFI04G28820,
ORUFI04G28910, ORUFI04G28980, ORUFI04G29090, ORUFI04G29540, ORUFI04G29850, ORUFI04G30770, ORUFI04G30840, ORUFI04G31080, ORUFI04G31160, ORUFI04G31270, ORUFI04G31420, ORUFI04G31440, ORUFI04G31500, ORUFI04G31610, ORUFI04G31660, ORUFI04G31680, ORUFI04G31880, ORUFI04G31910, ORUFI04G31980, ORUFI04G32670, ORUFI05G00470, ORUFI05G00520, ORUFI05G00540, ORUFI05G00690, ORUFI05G00740,
ORUFI05G00880, ORUFI05G01120, ORUFI05G01320, ORUFI05G01620, ORUFI05G01890, ORUFI05G01950, ORUFI05G02090, ORUFI05G02120, ORUFI05G02330, ORUFI05G02480, ORUFI05G02910, ORUFI05G03500, ORUFI05G03670, ORUFI05G03780, ORUFI05G03910, ORUFI05G04380, ORUFI05G04600, ORUFI05G04680, ORUFI05G04740, ORUFI05G05010, ORUFI05G05350, ORUFI05G05480, ORUFI05G05570, ORUFI05G05950, ORUFI05G06030,
ORUFI05G06060, ORUFI05G06080, ORUFI05G06540, ORUFI05G06820, ORUFI05G06830, ORUFI05G06950, ORUFI05G07190, ORUFI05G07700, ORUFI05G07810, ORUFI05G08060, ORUFI05G08110, ORUFI05G08570, ORUFI05G08820, ORUFI05G09120, ORUFI05G09360, ORUFI05G09460, ORUFI05G09500, ORUFI05G09720, ORUFI05G09790, ORUFI05G09860, ORUFI05G10240, ORUFI05G10360, ORUFI05G10720, ORUFI05G11240, ORUFI05G11850,
ORUFI05G12200, ORUFI05G12230, ORUFI05G12240, ORUFI05G12550, ORUFI05G13670, ORUFI05G14160, ORUFI05G14940, ORUFI05G15350, ORUFI05G15360, ORUFI05G15730, ORUFI05G16150, ORUFI05G16910, ORUFI05G16920, ORUFI05G17400, ORUFI05G17680, ORUFI05G17800, ORUFI05G18140, ORUFI05G18400, ORUFI05G18480, ORUFI05G18590, ORUFI05G18760, ORUFI05G19090, ORUFI05G19880, ORUFI05G19910, ORUFI05G20330,
ORUFI05G20390, ORUFI05G20660, ORUFI05G20790, ORUFI05G20840, ORUFI05G20930, ORUFI05G21010, ORUFI05G21560, ORUFI05G21670, ORUFI05G21750, ORUFI05G21760, ORUFI05G21830, ORUFI05G21970, ORUFI05G22300, ORUFI05G22410, ORUFI05G22420, ORUFI05G23030, ORUFI05G23040, ORUFI05G23410, ORUFI05G23610, ORUFI05G23720, ORUFI05G23790, ORUFI05G23990, ORUFI05G24070, ORUFI05G24300, ORUFI05G24680,
ORUFI05G24910, ORUFI05G25010, ORUFI05G25580, ORUFI05G25760, ORUFI05G26060, ORUFI05G26150, ORUFI05G26240, ORUFI05G26690, ORUFI05G26770, ORUFI05G27420, ORUFI05G28020, ORUFI05G28490, ORUFI05G28510, ORUFI05G28630, ORUFI05G28670, ORUFI05G28800, ORUFI05G28820, ORUFI05G29000, ORUFI05G29160, ORUFI05G29600, ORUFI05G29700, ORUFI05G29710, ORUFI05G29890, ORUFI05G29920, ORUFI06G00200,
ORUFI06G00460, ORUFI06G00650, ORUFI06G00780, ORUFI06G00920, ORUFI06G01220, ORUFI06G01650, ORUFI06G01680, ORUFI06G02040, ORUFI06G02370, ORUFI06G02560, ORUFI06G02580, ORUFI06G03450, ORUFI06G04080, ORUFI06G04710, ORUFI06G04850, ORUFI06G04930, ORUFI06G04950, ORUFI06G04960, ORUFI06G04980, ORUFI06G05060, ORUFI06G05070, ORUFI06G05180, ORUFI06G05660, ORUFI06G05720, ORUFI06G05850,
ORUFI06G05900, ORUFI06G06160, ORUFI06G06220, ORUFI06G06250, ORUFI06G06350, ORUFI06G06510, ORUFI06G06770, ORUFI06G06940, ORUFI06G07010, ORUFI06G07750, ORUFI06G08280, ORUFI06G08330, ORUFI06G08340, ORUFI06G08350, ORUFI06G08480, ORUFI06G08710, ORUFI06G08840, ORUFI06G08900, ORUFI06G08980, ORUFI06G09180, ORUFI06G09250, ORUFI06G09760, ORUFI06G09870, ORUFI06G10160, ORUFI06G10600,
ORUFI06G10660, ORUFI06G10720, ORUFI06G11210, ORUFI06G11250, ORUFI06G11420, ORUFI06G11730, ORUFI06G11970, ORUFI06G12060, ORUFI06G12090, ORUFI06G12460, ORUFI06G12580, ORUFI06G12690, ORUFI06G12930, ORUFI06G13010, ORUFI06G13030, ORUFI06G13160, ORUFI06G13310, ORUFI06G13620, ORUFI06G13630, ORUFI06G13650, ORUFI06G13930, ORUFI06G14160, ORUFI06G14190, ORUFI06G14880, ORUFI06G15020,
ORUFI06G15180, ORUFI06G15210, ORUFI06G15640, ORUFI06G15980, ORUFI06G16170, ORUFI06G16270, ORUFI06G16350, ORUFI06G16360, ORUFI06G16430, ORUFI06G16650, ORUFI06G17280, ORUFI06G17890, ORUFI06G17930, ORUFI06G18010, ORUFI06G19010, ORUFI06G19220, ORUFI06G19450, ORUFI06G19750, ORUFI06G19940, ORUFI06G20020, ORUFI06G20040, ORUFI06G20060, ORUFI06G20650, ORUFI06G21480, ORUFI06G21530,
ORUFI06G21720, ORUFI06G21830, ORUFI06G22280, ORUFI06G22390, ORUFI06G22440, ORUFI06G22670, ORUFI06G22810, ORUFI06G22980, ORUFI06G23110, ORUFI06G23160, ORUFI06G23210, ORUFI06G23250, ORUFI06G23640, ORUFI06G23800, ORUFI06G23860, ORUFI06G24070, ORUFI06G24100, ORUFI06G24160, ORUFI06G24310, ORUFI06G24610, ORUFI06G24640, ORUFI06G24700, ORUFI06G24890, ORUFI06G25440, ORUFI06G25460,
ORUFI06G25560, ORUFI06G25600, ORUFI06G25900, ORUFI06G25970, ORUFI06G26010, ORUFI06G26040, ORUFI06G26080, ORUFI06G26190, ORUFI06G26320, ORUFI06G26500, ORUFI06G26770, ORUFI06G27000, ORUFI06G27300, ORUFI06G27520, ORUFI06G28190, ORUFI06G28270, ORUFI06G28410, ORUFI06G28740, ORUFI06G28780, ORUFI06G29010, ORUFI06G29140, ORUFI06G29260, ORUFI06G29340, ORUFI06G29820, ORUFI06G30290,
ORUFI06G30330, ORUFI07G00180, ORUFI07G00700, ORUFI07G00720, ORUFI07G00870, ORUFI07G00920, ORUFI07G01040, ORUFI07G01210, ORUFI07G01260, ORUFI07G01490, ORUFI07G02050, ORUFI07G02200, ORUFI07G02480, ORUFI07G02790, ORUFI07G02970, ORUFI07G03020, ORUFI07G03410, ORUFI07G03470, ORUFI07G03730, ORUFI07G03740, ORUFI07G03890, ORUFI07G03940, ORUFI07G04320, ORUFI07G04330, ORUFI07G04590,
ORUFI07G04820, ORUFI07G04910, ORUFI07G05670, ORUFI07G05710, ORUFI07G05750, ORUFI07G05980, ORUFI07G06040, ORUFI07G06070, ORUFI07G06200, ORUFI07G06390, ORUFI07G06640, ORUFI07G06660, ORUFI07G06810, ORUFI07G06840, ORUFI07G06900, ORUFI07G06970, ORUFI07G07130, ORUFI07G07420, ORUFI07G07920, ORUFI07G07990, ORUFI07G08060, ORUFI07G08090, ORUFI07G08420, ORUFI07G08480, ORUFI07G08500,
ORUFI07G08840, ORUFI07G08910, ORUFI07G09090, ORUFI07G09390, ORUFI07G09520, ORUFI07G09620, ORUFI07G10050, ORUFI07G10280, ORUFI07G10360, ORUFI07G10410, ORUFI07G10640, ORUFI07G10710, ORUFI07G11020, ORUFI07G11110, ORUFI07G11120, ORUFI07G11280, ORUFI07G11370, ORUFI07G11380, ORUFI07G11600, ORUFI07G11820, ORUFI07G12400, ORUFI07G12410, ORUFI07G12600, ORUFI07G12630, ORUFI07G12670,
ORUFI07G12860, ORUFI07G13080, ORUFI07G13520, ORUFI07G13560, ORUFI07G13640, ORUFI07G13910, ORUFI07G14100, ORUFI07G14630, ORUFI07G14900, ORUFI07G14990, ORUFI07G15090, ORUFI07G15250, ORUFI07G15370, ORUFI07G15400, ORUFI07G15970, ORUFI07G16470, ORUFI07G16490, ORUFI07G16700, ORUFI07G16740, ORUFI07G17210, ORUFI07G17550, ORUFI07G17560, ORUFI07G17840, ORUFI07G18110, ORUFI07G18430,
ORUFI07G18930, ORUFI07G19050, ORUFI07G19080, ORUFI07G19220, ORUFI07G19240, ORUFI07G19400, ORUFI07G19470, ORUFI07G19500, ORUFI07G19510, ORUFI07G19680, ORUFI07G20410, ORUFI07G20460, ORUFI07G21020, ORUFI07G21570, ORUFI07G21580, ORUFI07G22690, ORUFI07G22710, ORUFI07G22960, ORUFI07G23170, ORUFI07G23220, ORUFI07G23270, ORUFI07G23420, ORUFI07G23760, ORUFI07G24110, ORUFI07G24320,
ORUFI07G24410, ORUFI07G24440, ORUFI07G24600, ORUFI07G24750, ORUFI07G24990, ORUFI07G25170, ORUFI07G25190, ORUFI07G25730, ORUFI07G26300, ORUFI07G26410, ORUFI07G26480, ORUFI07G26690, ORUFI07G27710, ORUFI07G27910, ORUFI07G27920, ORUFI07G28070, ORUFI07G28090, ORUFI07G28130, ORUFI07G28140, ORUFI07G28170, ORUFI07G28180, ORUFI07G28210, ORUFI07G28280, ORUFI07G28430, ORUFI08G00060,
ORUFI08G00250, ORUFI08G00320, ORUFI08G00350, ORUFI08G00380, ORUFI08G00740, ORUFI08G00840, ORUFI08G01010, ORUFI08G01300, ORUFI08G01320, ORUFI08G01660, ORUFI08G01680, ORUFI08G01710, ORUFI08G01830, ORUFI08G01920, ORUFI08G02240, ORUFI08G02460, ORUFI08G02720, ORUFI08G02760, ORUFI08G02840, ORUFI08G03010, ORUFI08G03080, ORUFI08G03110, ORUFI08G03240, ORUFI08G03460, ORUFI08G03720,
ORUFI08G03750, ORUFI08G03760, ORUFI08G03790, ORUFI08G04780, ORUFI08G04950, ORUFI08G05230, ORUFI08G05390, ORUFI08G05540, ORUFI08G05920, ORUFI08G06040, ORUFI08G06490, ORUFI08G06680, ORUFI08G06830, ORUFI08G06960, ORUFI08G07560, ORUFI08G07770, ORUFI08G07850, ORUFI08G08210, ORUFI08G08540, ORUFI08G08720, ORUFI08G08760, ORUFI08G08770, ORUFI08G08870, ORUFI08G09700, ORUFI08G09770,
ORUFI08G10050, ORUFI08G10360, ORUFI08G10390, ORUFI08G10470, ORUFI08G10510, ORUFI08G10520, ORUFI08G10570, ORUFI08G11120, ORUFI08G11380, ORUFI08G11420, ORUFI08G11510, ORUFI08G11590, ORUFI08G11630, ORUFI08G11820, ORUFI08G12780, ORUFI08G12820, ORUFI08G13020, ORUFI08G13330, ORUFI08G13780, ORUFI08G14150, ORUFI08G14240, ORUFI08G14260, ORUFI08G15260, ORUFI08G15480, ORUFI08G15520,
ORUFI08G15700, ORUFI08G15720, ORUFI08G16100, ORUFI08G16680, ORUFI08G16750, ORUFI08G16800, ORUFI08G16830, ORUFI08G16940, ORUFI08G16990, ORUFI08G17340, ORUFI08G17840, ORUFI08G18140, ORUFI08G18230, ORUFI08G18370, ORUFI08G19510, ORUFI08G19680, ORUFI08G20080, ORUFI08G20640, ORUFI08G21060, ORUFI08G21290, ORUFI08G21300, ORUFI08G21640, ORUFI08G21830, ORUFI08G21930, ORUFI08G22220,
ORUFI08G22560, ORUFI08G22800, ORUFI08G23960, ORUFI08G24000, ORUFI08G24170, ORUFI08G24640, ORUFI08G26000, ORUFI08G26190, ORUFI08G26660, ORUFI09G00100, ORUFI09G00130, ORUFI09G00380, ORUFI09G00710, ORUFI09G00730, ORUFI09G00910, ORUFI09G00990, ORUFI09G01060, ORUFI09G01140, ORUFI09G01500, ORUFI09G01960, ORUFI09G01970, ORUFI09G02040, ORUFI09G02190, ORUFI09G02310, ORUFI09G02380,
ORUFI09G02390, ORUFI09G02620, ORUFI09G02780, ORUFI09G02910, ORUFI09G03050, ORUFI09G03250, ORUFI09G03360, ORUFI09G03530, ORUFI09G03630, ORUFI09G04130, ORUFI09G04380, ORUFI09G04760, ORUFI09G04790, ORUFI09G04800, ORUFI09G04810, ORUFI09G04820, ORUFI09G04970, ORUFI09G05230, ORUFI09G05270, ORUFI09G05550, ORUFI09G05780, ORUFI09G05800, ORUFI09G05820, ORUFI09G06080, ORUFI09G06140,
ORUFI09G06290, ORUFI09G06370, ORUFI09G06430, ORUFI09G06540, ORUFI09G06580, ORUFI09G06720, ORUFI09G06950, ORUFI09G07720, ORUFI09G07790, ORUFI09G07940, ORUFI09G08060, ORUFI09G08140, ORUFI09G08180, ORUFI09G08790, ORUFI09G08980, ORUFI09G09200, ORUFI09G09710, ORUFI09G09770, ORUFI09G09910, ORUFI09G10100, ORUFI09G10320, ORUFI09G10480, ORUFI09G10590, ORUFI09G10650, ORUFI09G11700,
ORUFI09G11800, ORUFI09G11880, ORUFI09G12050, ORUFI09G12180, ORUFI09G12370, ORUFI09G12420, ORUFI09G12800, ORUFI09G12870, ORUFI09G12910, ORUFI09G13060, ORUFI09G13230, ORUFI09G13800, ORUFI09G14260, ORUFI09G14730, ORUFI09G14990, ORUFI09G15300, ORUFI09G15630, ORUFI09G16050, ORUFI09G16220, ORUFI09G16390, ORUFI09G16690, ORUFI09G16920, ORUFI09G17170, ORUFI09G17190, ORUFI09G17200,
ORUFI09G17670, ORUFI09G18050, ORUFI09G18150, ORUFI09G18160, ORUFI09G18210, ORUFI09G18400, ORUFI09G18550, ORUFI09G18910, ORUFI09G19030, ORUFI09G19220, ORUFI09G19420, ORUFI09G19570, ORUFI09G19780, ORUFI09G20120, ORUFI09G20270, ORUFI09G20450, ORUFI09G20490, ORUFI09G20850, ORUFI09G20920, ORUFI09G21070, ORUFI09G21160, ORUFI09G21400, ORUFI09G21900, ORUFI09G22120, ORUFI10G00030,
ORUFI10G00200, ORUFI10G00400, ORUFI10G01110, ORUFI10G01240, ORUFI10G01700, ORUFI10G01750, ORUFI10G01810, ORUFI10G01850, ORUFI10G02030, ORUFI10G02110, ORUFI10G02220, ORUFI10G02260, ORUFI10G02340, ORUFI10G02550, ORUFI10G02600, ORUFI10G02990, ORUFI10G03080, ORUFI10G03430, ORUFI10G03710, ORUFI10G03730, ORUFI10G04090, ORUFI10G04180, ORUFI10G04380, ORUFI10G04680, ORUFI10G05050,
ORUFI10G05060, ORUFI10G05150, ORUFI10G05230, ORUFI10G05400, ORUFI10G05600, ORUFI10G06310, ORUFI10G06500, ORUFI10G06620, ORUFI10G07270, ORUFI10G07340, ORUFI10G07730, ORUFI10G07880, ORUFI10G08100, ORUFI10G08200, ORUFI10G08580, ORUFI10G09100, ORUFI10G09170, ORUFI10G09380, ORUFI10G09410, ORUFI10G09570, ORUFI10G09770, ORUFI10G10040, ORUFI10G10390, ORUFI10G10420, ORUFI10G10490,
ORUFI10G10740, ORUFI10G10950, ORUFI10G11030, ORUFI10G11550, ORUFI10G12200, ORUFI10G12360, ORUFI10G12480, ORUFI10G12740, ORUFI10G12970, ORUFI10G13180, ORUFI10G13200, ORUFI10G13210, ORUFI10G13230, ORUFI10G13330, ORUFI10G13520, ORUFI10G14120, ORUFI10G14140, ORUFI10G14550, ORUFI10G14570, ORUFI10G14840, ORUFI10G15280, ORUFI10G15430, ORUFI10G15440, ORUFI10G15510, ORUFI10G15580,
ORUFI10G15630, ORUFI10G15960, ORUFI10G16120, ORUFI10G16150, ORUFI10G16290, ORUFI10G16310, ORUFI10G16590, ORUFI10G16620, ORUFI10G16630, ORUFI10G17140, ORUFI10G17200, ORUFI10G17430, ORUFI10G18260, ORUFI10G18290, ORUFI10G18650, ORUFI10G18850, ORUFI10G18910, ORUFI10G19200, ORUFI10G19230, ORUFI10G19770, ORUFI10G19790, ORUFI10G19890, ORUFI10G19990, ORUFI10G20010, ORUFI10G20680,
ORUFI10G20710, ORUFI10G20820, ORUFI10G21030, ORUFI10G21050, ORUFI10G21060, ORUFI11G00360, ORUFI11G00520, ORUFI11G01210, ORUFI11G01220, ORUFI11G01310, ORUFI11G01440, ORUFI11G01720, ORUFI11G02430, ORUFI11G02870, ORUFI11G03390, ORUFI11G03570, ORUFI11G03650, ORUFI11G03750, ORUFI11G03850, ORUFI11G03860, ORUFI11G03970, ORUFI11G04160, ORUFI11G04380, ORUFI11G04750, ORUFI11G04880,
ORUFI11G04910, ORUFI11G05020, ORUFI11G06060, ORUFI11G06210, ORUFI11G06260, ORUFI11G06300, ORUFI11G06490, ORUFI11G06570, ORUFI11G06810, ORUFI11G06870, ORUFI11G06980, ORUFI11G07050, ORUFI11G07110, ORUFI11G07180, ORUFI11G07430, ORUFI11G07550, ORUFI11G07860, ORUFI11G08010, ORUFI11G08410, ORUFI11G08540, ORUFI11G08720, ORUFI11G09520, ORUFI11G09610, ORUFI11G09830, ORUFI11G10210,
ORUFI11G10310, ORUFI11G10350, ORUFI11G10760, ORUFI11G11210, ORUFI11G12090, ORUFI11G12470, ORUFI11G12580, ORUFI11G12730, ORUFI11G12760, ORUFI11G13120, ORUFI11G14680, ORUFI11G14740, ORUFI11G14770, ORUFI11G15320, ORUFI11G15720, ORUFI11G16280, ORUFI11G16300, ORUFI11G16780, ORUFI11G17130, ORUFI11G17240, ORUFI11G17360, ORUFI11G17550, ORUFI11G17590, ORUFI11G17810, ORUFI11G18170,
ORUFI11G18190, ORUFI11G18220, ORUFI11G18350, ORUFI11G18460, ORUFI11G18600, ORUFI11G18670, ORUFI11G18840, ORUFI11G19190, ORUFI11G20090, ORUFI11G20120, ORUFI11G20270, ORUFI11G20340, ORUFI11G21010, ORUFI11G21710, ORUFI11G21910, ORUFI11G22970, ORUFI11G23270, ORUFI11G23280, ORUFI11G23390, ORUFI11G23400, ORUFI11G23470, ORUFI11G23770, ORUFI11G23850, ORUFI11G24190, ORUFI11G24480,
ORUFI11G24530, ORUFI11G25400, ORUFI11G25410, ORUFI11G25660, ORUFI12G00130, ORUFI12G00390, ORUFI12G00460, ORUFI12G00570, ORUFI12G00650, ORUFI12G00730, ORUFI12G00800, ORUFI12G00900, ORUFI12G01070, ORUFI12G01660, ORUFI12G01700, ORUFI12G01830, ORUFI12G01850, ORUFI12G01940, ORUFI12G02020, ORUFI12G02240, ORUFI12G02390, ORUFI12G02470, ORUFI12G02570, ORUFI12G03340, ORUFI12G03670,
ORUFI12G03770, ORUFI12G04340, ORUFI12G04570, ORUFI12G05160, ORUFI12G05370, ORUFI12G05470, ORUFI12G05480, ORUFI12G05490, ORUFI12G05500, ORUFI12G05590, ORUFI12G05780, ORUFI12G05850, ORUFI12G06100, ORUFI12G06220, ORUFI12G06350, ORUFI12G06450, ORUFI12G06890, ORUFI12G07150, ORUFI12G07370, ORUFI12G07710, ORUFI12G08050, ORUFI12G08060, ORUFI12G08070, ORUFI12G08420, ORUFI12G08860,
ORUFI12G09000, ORUFI12G09670, ORUFI12G09710, ORUFI12G09840, ORUFI12G10190, ORUFI12G10380, ORUFI12G10690, ORUFI12G10860, ORUFI12G11190, ORUFI12G11630, ORUFI12G12220, ORUFI12G12610, ORUFI12G12770, ORUFI12G13410, ORUFI12G13620, ORUFI12G13760, ORUFI12G13940, ORUFI12G14100, ORUFI12G14110, ORUFI12G14210, ORUFI12G14220, ORUFI12G14360, ORUFI12G14370, ORUFI12G14540, ORUFI12G14620,
ORUFI12G14750, ORUFI12G15510, ORUFI12G15630, ORUFI12G15910, ORUFI12G16430, ORUFI12G16650, ORUFI12G17160, ORUFI12G17170, ORUFI12G17190, ORUFI12G17270, ORUFI12G17370, ORUFI12G17540, ORUFI12G17780, ORUFI12G18280, ORUFI12G18350, ORUFI12G18750, ORUFI12G19270, ORUFI12G19550, ORUFI12G19680, ORUFI12G19730, ORUFI12G19990, ORUFI12G20110, ORUFI12G20160, ORUFI12G20180, ORUFI12G20800,
ORUFI12G21190, ORUFI12G21280, ORUFI12G21380, ORUFI12G21800, ORUFI12G21820, ORUFI12G22020, ORUFI12G22030, ORUFI12G22100, ORUFI12G22340
